AMP biosynthesis via salvage pathway in Sulfurimonas autotrophica DSM 16294

Class: Purine metabolism. Proteins placed by automatic annotation (unreviewed entries).

Sub-pathway: AMP from ADP
Step 1 of 1: adenylate kinase (EC 2.7.4.3). Genes: adk (Saut_1195, E0UT02), adk (Saut_1197, E0UT04)
  AMP + ATP = 2 ADP [RHEA:12973]

Sub-pathway: AMP from adenine
Step 1 of 1: adenine phosphoribosyltransferase (EC 2.4.2.7). Genes: apt (Saut_1231, E0UT38)
  AMP + diphosphate = 5-phospho-alpha-D-ribose 1-diphosphate + adenine [RHEA:16609]
